One subsystem of EMBL GEMs Coraliomargarita akajimensis DSM 45221, a genome-scale metabolic model of Coraliomargarita akajimensis DSM 45221: 4 reactions and 1 gene.
The model file names no subsystems; reactions are grouped by the subsystem or pathway that their identifiers have in BiGG, VMH, KEGG or MetaCyc, so a group may be only a fragment of its pathway.

1. Quinon:iron(III) oxidoreductase
   2 Fe3+ [extracellular space] + Ubiquinol [cytosol] => 2 Fe2+ [extracellular space] + 2 H+ [extracellular space] + Ubiquinone [cytosol]

2. Flavodoxin : nadp reductase
   2 Flavodoxin reduced + H+ + NADH + 2 NADP+ <=> 2 Flavodoxin semi oxidized + NAD+ + 2 NADPH  (cytosol)

3. Ferredoxin NADPH linked hydrogenase
   2 H2 + NADP+ + Ferredoxin (oxidized form 4:2) <=> 3 H+ + NADPH + Ferredoxin (reduced form 4:2)  (cytosol)

4. NADH dehydrogenase
   3 H+ [cytosol] + NADH [cytosol] + Ubiquinone [cytosol] => NAD+ [cytosol] + 2 H+ [extracellular space] + Ubiquinol [cytosol]
   Genes: WP_013044310.1

Subsystem: Energy Metabolism